7,8-dihydroneopterin triphosphate biosynthesis in Alkalitalea saponilacus

Class: Cofactor biosynthesis. Proteins placed by automatic annotation (unreviewed entries).

Sub-pathway: 7,8-dihydroneopterin triphosphate from GTP
Step 1 of 1: GTP cyclohydrolase I (EC 3.5.4.16). Genes: folE (SAMN03080601_00681, A0A1T5BXG5)
  GTP + H2O = 7,8-dihydroneopterin 3'-triphosphate + formate + H(+) [RHEA:17473]
